Organism: Gemmobacter megaterium. Proteins placed by automatic annotation (unreviewed entries).

Sub-pathway: glycine from L-serine
Step 1 of 1: glycine hydroxymethyltransferase (EC 2.1.2.1). Genes: glyA (SAMN05421774_104279, A0A1N7P015)
  (6R)-5,10-methylene-5,6,7,8-tetrahydrofolate + glycine + H2O = (6S)-5,6,7,8-tetrahydrofolate + L-serine [RHEA:15481]

Pathway: glycine biosynthesis (amino-acid biosynthesis) in Gemmobacter megaterium.
